L-proline biosynthesis I

Organism: Chlamydomonas reinhardtii
Source: ChlamyCyc 9.0 (computationally predicted pathway/genome database)

Identifier: PROSYN-PWY
Pathway class: L-proline Biosynthesis
Linked pathways: L-glutamate -> L-glutamate Biosynthesis
Evidence: computational

Summary:
Supporting evidence for this pathway in Chlamydomonas reinhardtii: Enzyme(s) that catalyzes one or more of the key reactions in this pathway were predicted in Chlamydomonas reinhardtii.

Summary from MetaCyc:

This universal pathway is found in organisms ranging from bacteria to Homo sapiens, although the input to the pathway, L-glutamate, is formed by different means in different organisms. For example, in mammals, L-glutamate is formed in the mitochondrial matrix by an NAD(P)+-dependent glutamate dehydrogenase (EC 1.4.1.3) and transported to the cytoplasm, where the rest of the reactions occur, while in bacteria glutamate is formed by a NADP+-dependent enzyme (EC 1.4.1.4).

The first two enzymes, glutamate 5-kinase and glutamate-5-semialdehyde dehydrogenase, catalyze the formation of L-glutamate-5-semialdehyde, which rearranges spontaneously to form (S)-1-pyrroline-5-carboxylate. This compound is then converted to L-proline in a single step, catalyzed by pyrroline-5-carboxylate reductase.

Reactions in order:
1. L-glutamate + ATP => γ-L-glutamyl 5-phosphate + ADP (EC 2.7.2.11; GLUTKIN-RXN)
   enzyme: glutamate 5-kinase, encoded by Cre03.g146527, Cre17.g705850, Cre17.g705700; evidence: computational
2. γ-L-glutamyl 5-phosphate + NADPH + H+ => L-glutamate-5-semialdehyde + phosphate + NADP+ (EC 1.2.1.41; GLUTSEMIALDEHYDROG-RXN)
   enzyme: glutamate-5-semialdehyde dehydrogenase, encoded by Cre03.g146527; evidence: computational
3. L-glutamate-5-semialdehyde <=> H+ + H2O + (S)-1-pyrroline-5-carboxylate (SPONTPRO-RXN; spontaneous)
   part of the overall reaction (S)-1-pyrroline-5-carboxylate + NAD+ + 2 H2O => H+ + L-glutamate + NADH
   enzyme: 1-pyrroline-5-carboxylate dehydrogenase, encoded by Cre12.g520350, Cre03.g146527; evidence: computational
4. (S)-1-pyrroline-5-carboxylate + NAD(P)H + 2 H+ => L-proline + NAD(P)+ (EC 1.5.1.2; PYRROLINECARBREDUCT-RXN)
   enzyme: pyrroline-5-carboxylate reductase, encoded by Cre03.g154550; evidence: computational

Genes (5): Cre03.g146527, Cre17.g705850, Cre17.g705700, Cre12.g520350, Cre03.g154550
